1-deoxy-D-xylulose 5-phosphate biosynthesis in Muriicola soli

Class: Metabolic intermediate biosynthesis. Proteins placed by automatic annotation (unreviewed entries).

Sub-pathway: 1-deoxy-D-xylulose 5-phosphate from D-glyceraldehyde 3-phosphate and pyruvate
Step 1 of 1: 1-deoxy-D-xylulose-5-phosphate synthase (EC 2.2.1.7). Genes: dxs (EQY75_00050, A0A411E613)
  D-glyceraldehyde 3-phosphate + pyruvate + H(+) = 1-deoxy-D-xylulose 5-phosphate + CO2 [RHEA:12605]
